Organism: Marchantia polymorpha
Source: MapMan bin assignment (MapMan store resource 538)

Genes assigned to this bin (1):
- mapoly0024s0110

MapMan bin: Lipid metabolism > glycerolipid metabolism > phosphatidylcholine biosynthesis > phospho-base N-methyltransferase
Identifier: 5.2.5.1
Parent bin: Lipid metabolism > glycerolipid metabolism > phosphatidylcholine biosynthesis
